Klc1
Organism: Rattus norvegicus (translated from human by orthology)
Evidence: text mining, prediction, high-throughput screens or automatic expansion of pathway diagrams; not curated as such by hand
Identifier: A0A8I5ZN87

Text-mined or predicted regulation:
Transcription factors without a cited paper, each regulates transcription of Klc1: A0A8I5ZMQ8, E2f4, Esr1, Foxa1, Foxp1, Gata2, Gata3, Mitf, Spi1, Tfap2c, Zfp263 [PAZAR, DoRothEA confidence D]; A6HTZ6, A6K0R2, Bcl6, Foxp2, Mnt, Mxi1, Myc, Mynn, Pax5, Snai2, Tcf3, Znf143 [ReMap, DoRothEA confidence D]; Egr1, Ets1 [PAZAR, ReMap, DoRothEA confidence B]; Max [ARACNe-GTEx, ReMap, DoRothEA confidence C]